TCA cycle, glyoxylate bypass in Actinopolymorpha singaporensis DSM 22024

Genome GCF_900104745.1 (Actinomycetota); 2 of 2 orthologous groups present.

- AceA, Isocitrate lyase (COG2224; EC 4.1.3.1): BLU27_RS10215 (WP_241827899.1, 468 aa)
  D-threo-isocitrate = glyoxylate + succinate
- AceB, Malate synthase (COG2225; EC 2.3.3.9): BLU27_RS09840 (WP_197681763.1, 542 aa), BLU27_RS21615 (WP_092658006.1, 532 aa)
  glyoxylate + acetyl-CoA + H2O = (S)-malate + CoA + H(+)
